A KEGG organism pathway
Organism: Erwinia sorbitola (Prokaryotes > Bacteria > Enterobacteria > Erwinia)
The steps and any description are KEGG's general ones. This genome's genes are matched to them by orthology.

Interactions and regulation (reference wiring, genes placed by orthology)
- ompC activates beta-Lactam antibiotics.
- beta-Lactam antibiotics inhibits mrcA, GN242_14920 [mrdA], ftsI/GN242_03940 [ftsI] and the complex of GN242_03955 [acrB]/GN242_16025 [acrB] + GN242_03950 [acrA]/GN242_16020 [acrA] + tolC group (tolC, GN242_20855 [tolC], GN242_03960 [oprM], GN242_03980 [oprM], GN242_12960 [oprM]).
- beta-Lactam antibiotics indirectly activates ampG and oppA group (oppA, oppB, oppC, oppD, oppF, GN242_10540 [oppA]).
- oppA group indirectly activates nagZ.
- ampG indirectly activates nagZ.

Genes
- ompC (GN242_13500): porin OmpC [K09476]
- ompC (GN242_06565): porin OmpC [K09475]
- ampG (GN242_16200): muropeptide MFS transporter AmpG [K08218]
- nagZ (GN242_12540): beta-N-acetylhexosaminidase [K01207; EC 3.2.1.52]
- GN242_10540: oligopeptide ABC transporter substrate-binding protein OppA [K15580]
- oppA (GN242_10905): oligopeptide ABC transporter substrate-binding protein OppA [K15580]
- oppB (GN242_10900): oligopeptide ABC transporter permease OppB [K15581]
- oppC (GN242_10895): oligopeptide ABC transporter permease OppC [K15582]
- oppD (GN242_10890): oligopeptide ABC transporter ATP-binding protein OppD [K15583]
- oppF (GN242_10885): murein tripeptide/oligopeptide ABC transporter ATP binding protein OppF [K10823]
- GN242_03950: efflux RND transporter periplasmic adaptor subunit [K03585]
- GN242_16020: efflux RND transporter periplasmic adaptor subunit [K03585]
- GN242_03955: efflux RND transporter permease subunit [K18138]
- GN242_16025: efflux RND transporter permease subunit [K18138]
- GN242_03960: efflux transporter outer membrane subunit [K18139]
- GN242_03980: efflux transporter outer membrane subunit [K18139]
- GN242_12960: efflux transporter outer membrane subunit [K18139]
- tolC (GN242_02920): outer membrane channel protein TolC [K12340]
- GN242_20855: TolC family outer membrane protein [K12340]
- mrcA (GN242_01525): peptidoglycan glycosyltransferase/peptidoglycan DD-transpeptidase MrcA [K05366; EC 2.4.99.28, 3.4.16.4]
- GN242_14920: peptidoglycan DD-transpeptidase MrdA [K05515; EC 3.4.16.4]
- GN242_03940: peptidoglycan synthase [K03587; EC 3.4.16.4]
- ftsI (GN242_17650): peptidoglycan glycosyltransferase FtsI [K03587; EC 3.4.16.4]

This pathway is beta-Lactam resistance - Erwinia sorbitola.
KEGG pathway erwi01501
Class: Human Diseases > Drug resistance: antimicrobial
